EMBL GEMs Capnocytophaga canis CcD38: Folate Metabolism
Organism: Capnocytophaga canis CcD38
14 reactions and 8 genes.
The model file names no subsystems; reactions are grouped by the subsystem or pathway that their identifiers have in BiGG, VMH, KEGG or MetaCyc, so a group may be only a fragment of its pathway.

1. Alkaline phosphatase  Dihydroneopterin, EC 3.1.3.1
   2-Amino-4-hydroxy-6-(erythro-1,2,3-trihydroxypropyl)dihydropteridine triphosphate + 3 H2O -> Dihydroneopterin + 2 H+ + 3 Phosphate  (cytosol)
   Genes: WP_042344668.1

2. Formimidoyltransferase cyclodeaminase reversible, EC 4.3.1.4
   2 H+ + 5forthf c -> 5,10-Methenyltetrahydrofolate + Ammonium  (cytosol)

3. Methenyltetrahydrofolate cyclohydrolase, EC 3.5.4.9
   H2O + 5,10-Methenyltetrahydrofolate <-> 10-Formyltetrahydrofolate + H+  (cytosol)
   Genes: folD [WP_042007929_1] or WP_042344754.1

4. Methylenetetrahydrofolate dehydrogenase (NADP), EC 1.5.1.5
   5,10-Methylenetetrahydrofolate + NADP+ <-> 5,10-Methenyltetrahydrofolate + NADPH  (cytosol)
   Genes: folD [WP_042007929_1]

5. Tetrahydrofolate aminomethyltransferase, EC 2.1.2.10
   H2O + 5,10-Methenyltetrahydrofolate -> 5-Formyltetrahydrofolate + H+  (cytosol)
   Genes: WP_042345236.1

6. Aminomethyltransferase, EC 2.1.2.10
   5-Formyltetrahydrofolate + H+ -> H2O + 5,10-Methenyltetrahydrofolate  (cytosol)
   Genes: WP_042343213.1

7. Glycolaldehyde dehydrogenase, EC 1.2.1.21
   Glycolaldehyde + H2O + NAD+ -> Glycolate + 2 H+ + NADH  (cytosol)

8. Formimidoyltransferase cyclodeaminase, EC 4.3.1.4
   L-Glutamate + 5forthf c <-> H+ + 5,6,7,8-Tetrahydrofolate + N-Formimidoyl-L-glutamate  (cytosol)

9. Formate-tetrahydrofolate ligase, EC 6.3.4.3
   ATP + Formate + 5,6,7,8-Tetrahydrofolate -> 10-Formyltetrahydrofolate + ADP + Phosphate  (cytosol)
   Genes: WP_042344754.1

10. 2-amino-4-hydroxy-6-hydroxymethyldihydropteridine diphosphokinase
   ATP + 2 Amino 4 hydroxy 6 hydroxymethyl 7 8 dihydropteridine -> AMP + H+ + 2 Amino 4 hydroxy 6 hydroxymethyl 7 8 dihydropteridine diphosphate  (cytosol)

11. Dihydropteroate synthase, EC 2.5.1.15
   4-Aminobenzoate + 2 Amino 4 hydroxy 6 hydroxymethyl 7 8 dihydropteridine diphosphate -> Dihydropteroate + Diphosphate  (cytosol)
   Genes: WP_042345256.1

12. 5 10 methylenetetrahydrofolatereductase  NADPH, EC 1.5.1.20
   2 H+ + 5,10-Methylenetetrahydrofolate + NADPH -> 5-Methyltetrahydrofolate + NADP+  (cytosol)
   Genes: metF [WP_042009719_1]

13. Dihydrofolate reductase
   7,8-Dihydrofolate + NADP+ <-> NADPH + Folate  (cytosol)
   Genes: WP_042010570.1

14. Folate reductase, EC 1.5.1.3
   NADPH + Folate -> 7,8-Dihydrofolate + NADP+  (cytosol)
   Genes: WP_042010570.1

Genes: WP_042344668.1, WP_042010570.1, WP_042345256.1, WP_042343213.1, WP_042344754.1, folD, metF, WP_042345236.1